Nitrate reduction (assimilation) in Chitinophaga oryziterrae

Class: Nitrogen metabolism. Proteins placed by automatic annotation (unreviewed entries).

Other members. Genes: nirB (GO495_21935, A0A6N8JE85)
